UDP-β-L-arabinose biosynthesis I (from UDP-α-D-xylose)

Organism: Aquilegia coerulea
Source: AcoeruleaCyc enzyme list, placed on PMN pathways by enzyme name (computationally predicted pathway/genome database)

Reaction steps:
1. UDP-α-D-xylose <=> UDP-β-L-arabinopyranose (EC 5.1.3.5; UDP-ARABINOSE-4-EPIMERASE-RXN)
   enzyme: UDP-xylose 4-epimerase, encoded by Aqcoe5G424500, Aqcoe3G418300

Genes (2): Aqcoe5G424500, Aqcoe3G418300

Identifier: PWY-63
Synonyms: UDP-L-arabinose biosynthesis (de novo synthesis); UDP-L-arabinose biosynthesis I (from UDP-xylose)
Pathway class: UDP-sugar Biosynthesis
Part of: UDP-sugars interconversion
Linked pathways: UDP-α-D-xylose -> UDP-α-D-xylose biosynthesis
Evidence in the reference record: computational

Summary (from the reference record of this pathway):
General Information: L-Arabinose, the 4-epimer of D-xylose, is a monosaccharide found primarily in plants. It is mainly present in cell wall polymers such as pectic (rhamnogalacturonan I, rhamnogalacturonan II) and hemicellulosic (xylan, xyloglucan) components, as well as in the glycosyl-moieties of proteins such as arabinogalactan proteins and extensions [PMID 10517829, 10640355]. Although little is known of the incorporation of arabinose into these polymers or the contribution of the arabinosyl-substituents to the functions of the wall polymers, it has been demonstrated that arabinose-containing polymers are derived from UDP-L-arabinose, the activated sugar used by arabinosyltransferases. The formation of UDP-L-arabinose occurs via two routes: a) the de novo synthesis route (this pathway) involves the epimerisation of UDP-D-xylose by a UDP-D-xylose 4-epimerase, and b) a salvage pathway leading to the formation of UDP-L-arabinose from free arabinose (UDP-β-L-arabinose biosynthesis II (from β-L-arabinose)). Key Notes on the Enzymes: Few UDP-D-xylose 4-epimerases have been described in the literature although this enzymatic activity has been described for several plants [PMID 192218, 192219, 13821949, 5483919]. One has been purified from wheat germ extract. When the enzymatic activity of this enzyme was tested, the reversible conversion of UDP-L-arabinose (UDP-L-Ara) to UDP-D-xylose (UDP-D-Xyl) was achieved with an equilibrium constant of 1.25 [PMID 5483919]. More recently, the Arabidopsis thaliana MUR4 mutant was described which was shown to be affected in its ability to epimerize UDP-D-Xyl to UDP-L-Ara [PMID 10517829, 12566589]. Although the MUR4 protein was expressed in transgenic yeast cells and shown to possess UDP-D-xylose 4-epimerase activity, the corresponding enzyme has not yet been fully purified. Important Note: In cell wall the majority of arabinose is in a furanose, not pyranose, configuration.
